Organism: Allium sativum
Source: MapMan bin assignment (PLAZA 5.0)

Genes assigned to this bin (33):
Asa0G00021, Asa0G02462, Asa0G04151, Asa1G02873, Asa1G03614, Asa1G03616, Asa1G03625, Asa1G03628, Asa1G03630, Asa1G04259, Asa2G03726, Asa2G06593, Asa3G03479, Asa4G00206, Asa4G01710, Asa4G04263, Asa5G02411, Asa5G02889, Asa5G02895, Asa5G04381, Asa5G04580, Asa6G01975, Asa6G03241, Asa6G03337, Asa6G04033,
Asa6G06666, Asa6G06730, Asa8G00078, Asa8G00403, Asa8G01468, Asa8G02317, Asa8G02438, Asa8G02439

MapMan bin: Protein modification > glycosylation > O-linked glycosylation > hydroxyproline O-linked glycosylation > hydroxyproline-O-arabinosyltransferase (HPAT)
Identifier: 18.1.2.1.1
Parent bin: Protein modification > glycosylation > O-linked glycosylation > hydroxyproline O-linked glycosylation
